# Cep350
Organism: Rattus norvegicus (translated from human by orthology)
Identifier: D3ZCA4

Regulation collected from pathway and interaction resources:
A0A0G2JSI8 regulates transcription of Cep350 [HTRIdb; PMID 20610535]
E2f4 regulates transcription of Cep350 [HTRIdb; PMID 17531812]
Binding partners, no direction known: A0A8I6GL70 [HPRD, SPIKE; PMID 16713569, 17145710]; Plekha5 [SPIKE; PMID 20936779]